Cell wall organisation > cellulose > cellulose modification > class-C endo-1,4-beta-glucanase
Carpinus fangiana, MapMan bin assignment (PLAZA 5.0)

Identifier: 21.1.3.2
Parent bin: Cell wall organisation > cellulose > cellulose modification

Genes assigned to this bin (2):
- Cfa008736
- Cfa023582
